L-valine degradation in Pseudoruegeria aquimaris

Class: Amino-acid degradation. Proteins placed by automatic annotation (unreviewed entries).

Member: 3-hydroxyisobutyrate dehydrogenase (EC 1.1.1.31). Genes: mmsB (PSA7680_00126, A0A1Y5R977)
  3-hydroxy-2-methylpropanoate + NAD(+) = 2-methyl-3-oxopropanoate + NADH + H(+) [RHEA:17681]
